A KEGG organism pathway
Organism: Peptostreptococcus equinus (Prokaryotes > Bacteria > Clostridia > Peptostreptococcus)
Derived from the reference map by orthology, which does not show that the pathway is active here.

Genes:
  rpoD (O0R46_05135): RNA polymerase sigma factor RpoD [K03086]
  rpoN (O0R46_07575): RNA polymerase factor sigma-54 [K03092]

This pathway is Flagellar assembly - Peptostreptococcus equinus.
KEGG pathway peb02040
Class: Cellular Processes > Cell motility
